Removal of superoxide radicals

Organism: Capsicum annuum
Source: Plant Reactome R-CAN-1119403

Inferred computationally, by protein orthology, from the curated rice pathway; names of forms and residue numbers follow that pathway's proteins.

Part of: Reactive oxygen species (ROS) homeostasis

Steps, following the curated links (steps without a link are placed after those that make their inputs):

Step 1. Superoxide dismutase cytosol
Reaction: H+ + O2.- → O2 + H2O2
Location: cytosol
Catalyst: LOC107842480, superoxide dismutase copper chaperone activity
Where:
  O2.- = superoxide
Follows, from another pathway: RBOHs generate superoxide from oxygen in plasma membrane (in Generation of superoxide radicals)
Next: step 2

Step 2. Catalase cytosol
Reaction: 2 H2O2 → H2O + O2
Location: cytosol
Catalyst: LOC107865476

Step 3. Superoxide dismutase mt
Reaction: H+ + O2.- → O2 + H2O2
Location: mitochondrial matrix
Catalyst: Homologues of superoxide dismutase [mitochondrion]
Where:
  Homologues of superoxide dismutase = any of T459_15098, T459_03447, T459_29721, T459_16392
Follows, from another pathway: RBOHs generate superoxide from oxygen during respiration in the mitochondria (in Generation of superoxide radicals)

Step 4. Superoxide dismutase plastid
Reaction: 2 H+ [plastid stroma] + O2.- [plastid stroma] → H2O2 [plastid stroma] + O2 [plastid]
Catalyst: SOD/SODCC [plastid], superoxide dismutase activity (EC 1.15.1.1)
Where:
  SOD/SODCC = any of LOC107851235, LOC107847894, Homologues of superoxide dismutase
Follows, from another pathway: RBOH generate superoxide from oxygen in plastid (in Generation of superoxide radicals)
Leads on, in another pathway, to: Removal of superoxide radicals

Genes (10): LOC107842480, LOC107847894, LOC107851235, LOC107865476, LOC107873096, LOC107873354, T459_03447, T459_15098, T459_16392, T459_29721